A KEGG organism pathway
Organism: Acinetobacter cumulans (Prokaryotes > Bacteria > other Gammaproteobacteria > Acinetobacter)
Projected from a reference pathway through KEGG orthologs, so not all of it need apply to this organism.

Reaction sequence 1:
Step 1: UDP-glucose <=> UDP-alpha-D-galactose (R00291, EC 5.1.3.2). Catalysed by UDP-glucose 4-epimerase: galE (C9E88_003780), C9E88_011320.
Step 2: UDP-alpha-D-galactose <=> UDP-alpha-D-galactofuranose (R00505, EC 5.4.99.9). Catalysed by UDP-galactopyranose mutase: glf (C9E88_002465).

Further reactions:
- D-Glucose 1-phosphate <=> UDP-glucose. UTP + D-Glucose 1-phosphate <=> Diphosphate + UDP-glucose (R00289, EC 2.7.7.9). Catalysed by UTP--glucose-1-phosphate uridylyltransferase: galU (C9E88_003795).
- D-Glucose 1-phosphate <=> alpha-D-Glucose 6-phosphate (R00959, EC 5.4.2.2). Catalysed by phosphomannomutase / phosphoglucomutase: C9E88_000205.

Name of this pathway: Galactose metabolism - Acinetobacter cumulans
KEGG pathway acum00052
Class: Metabolism > Carbohydrate metabolism

Modules complete in this genome:
- UDP-Galf biosynthesis, UDP-Glc => UDP-Galf (M01004)
